Pathway: Selenocompound metabolism - Actinopolyspora erythraea
KEGG pathway aey00450
Organism: Actinopolyspora erythraea (Prokaryotes > Bacteria > Actinomycetota > Actinopolyspora)
Genes are placed on KEGG's reference pathway by orthology. The organism may not use every step.
Only part of this genome's gene assignments is listed here.
Class: Metabolism > Metabolism of other amino acids

Reactions
- Hydrogen selenide => Selenophosphoric acid. ATP + Hydrogen selenide + H2O <=> AMP + Selenophosphoric acid + Orthophosphate (R03595, EC 2.7.9.3). Catalysed by selenide, water dikinase: selD (CDG81_11025).
- Selenate => Adenylyl selenate. ATP + Selenate <=> Diphosphate + Adenylyl selenate (R04929, EC 2.7.7.4). Catalysed by sulfate adenylyltransferase subunit 2: CDG81_06150.
- L-Selenomethionine => Selenomethionyl-tRNA(Met). ATP + L-Selenomethionine + tRNA(Met) <=> AMP + Diphosphate + Selenomethionyl-tRNA(Met) (R04773, EC 6.1.1.10). Catalysed by methionyl-tRNA synthetase: CDG81_18940.
- Selenite => Hydrogen selenide. Hydrogen selenide + 3 NADP+ + 3 H2O <=> Selenite + 3 NADPH + 5 H+ (R03596, EC 1.8.1.9). Catalysed by thioredoxin reductase (NADPH): trxB (CDG81_23070).
- Methylselenic acid => Methaneselenol. 2 NADPH + 2 H+ + Methylselenic acid <=> 2 NADP+ + 2 H2O + Methaneselenol (R09372, EC 1.8.1.9). Catalysed by thioredoxin reductase (NADPH): trxB.
